Organism: Oryza sativa Japonica Group
Source: MapMan bin assignment (MapMan store resource 541)

Genes assigned to this bin (2):
- LOC4348226 (uncharacterized LOC4348226)
- LOC9267985 (UTP:RNA uridylyltransferase 1)

MapMan bin: RNA processing > mRNA silencing > miRNA pathway > miRNA degradation > uridylyltransferase (URT1)
Identifier: 16.5.2.3.2
Parent bin: RNA processing > mRNA silencing > miRNA pathway > miRNA degradation
